Glycerol degradation via glycerol kinase pathway in Paracoccus seriniphilus

Class: Polyol metabolism. Proteins placed by automatic annotation (unreviewed entries).

Sub-pathway: sn-glycerol 3-phosphate from glycerol
Step 1 of 1: glycerol kinase (EC 2.7.1.30). Genes: glpK (SAMN05444959_11417, A0A239Q124)
  glycerol + ATP = sn-glycerol 3-phosphate + ADP + H(+) [RHEA:21644]
